L-leucine biosynthesis in Tenuifilum thalassicum

Class: Amino-acid biosynthesis. Proteins placed by automatic annotation (unreviewed entries).

Sub-pathway: L-leucine from 3-methyl-2-oxobutanoate
Step 1 of 4: 2-isopropylmalate synthase (EC 2.3.3.13). Genes: leuA (FHG85_03530, A0A7D3XKC1)
  3-methyl-2-oxobutanoate + acetyl-CoA + H2O = (2S)-2-isopropylmalate + CoA + H(+) [RHEA:21524]
Step 2 of 4: 3-isopropylmalate dehydratase (EC 4.2.1.33). Genes: leuD (FHG85_03540, A0A7D3XFF9), leuC (FHG85_03535, A0A7D3XLG7)
  (2R,3S)-3-isopropylmalate = (2S)-2-isopropylmalate [RHEA:32287]
Step 4 of 4: branched-chain-amino-acid transaminase (EC 2.6.1.42). Genes: FHG85_01715 (A0A7D3XYA7)
  L-valine + 2-oxoglutarate = 3-methyl-2-oxobutanoate + L-glutamate [RHEA:24813]
  L-isoleucine + 2-oxoglutarate = (S)-3-methyl-2-oxopentanoate + L-glutamate [RHEA:24801]
  L-leucine + 2-oxoglutarate = 4-methyl-2-oxopentanoate + L-glutamate [RHEA:18321]
